Nitrogen metabolism in Prochlorothrix hollandica PCC 9006 CALU 1027
Subsystem of EMBL GEMs Prochlorothrix hollandica PCC 9006 CALU 1027, a genome-scale metabolic model of Prochlorothrix hollandica PCC 9006 CALU 1027. It holds 10 reactions and 7 genes.
The model file names no subsystems; reactions are grouped by the subsystem or pathway that their identifiers have in BiGG, VMH, KEGG or MetaCyc, so a group may be only a fragment of its pathway.

1. Allantoinase (ALLTN), EC 3.5.2.5
   Allantoin + H2O → Allantoate + H+  (cytosol)

2. Cyanate aminohydrolase (CYNTAH), EC 4.2.1.104
   Cyanate + 3 H+ + Bicarbonate → 2 CO2 + Ammonium  (cytosol)
   Genes: WP_017713726.1

3. L-glutamate ferredoxin oxidoreductase (GLMS_syn), EC 1.4.7.1
   2-Oxoglutarate + L-Glutamine + 2 H+ + 2 Reduced ferredoxin → 2 L-Glutamate + 2 Oxidized ferredoxin  (cytosol)
   Genes: WP_044076168.1

4. GLYCL 2 (GLYCL_2), EC 2.1.2.10
   CO2 + 5,10-Methylenetetrahydrofolate + NADH + Ammonium → Glycine + NAD+ + 5,6,7,8-Tetrahydrofolate  (cytosol)
   Genes: WP_017711480.1

5. Nitrous oxide reductase (nadh) (N2OR), EC 1.7.99.6
   H+ + Nitrous oxide + NADH → H2O + NAD+ + Nitrogen  (cytosol)
   Genes: WP_017711601.1

6. Ferredoxin-nitrate reductase (NAR_syn), EC 1.7.7.2
   2 H+ + Nitrate + 2 Reduced ferredoxin → H2O + Nitrite + 2 Oxidized ferredoxin  (cytosol)
   Genes: WP_017713850.1

7. Ferredoxin-Nitrite Reductase (NOR_syn), EC 1.7.7.1
   8 H+ + Nitrite + 6 Reduced ferredoxin → 2 H2O + Ammonium + 6 Oxidized ferredoxin  (cytosol)
   Genes: WP_017713849.1

8. Nitrite Reductase (Ubiquinole-8, periplasm) (NTRIR3pp)
   3 Ubiquinol-8 [cytosol] + 2 H+ [periplasm] + Nitrite [periplasm] → 3 Ubiquinone-8 [cytosol] + 2 H2O [periplasm] + Ammonium [periplasm]

9. Nitrite Reductase (Menaquinole-8, periplasm) (NTRIR4pp)
   3 Menaquinol 8 [cytosol] + 2 H+ [periplasm] + Nitrite [periplasm] → 3 Menaquinone 8 [cytosol] + 2 H2O [periplasm] + Ammonium [periplasm]

10. Ureidoglycolate hydrolase (UGLYCH), EC 3.5.3.19
   2 H+ + H2O + (-)-Ureidoglycolate → CO2 + Glyoxylate + 2 Ammonium  (cytosol)
   Genes: WP_017713754.1